Organism: Moraxella caprae. Proteins placed by automatic annotation (unreviewed entries).

Sub-pathway: glycolate from 2-phosphoglycolate
Step 1 of 1: phosphoglycolate phosphatase (EC 3.1.3.18). Genes: gph_1 (NCTC12877_00351, A0A378QY39)
  2-phosphoglycolate + H2O = glycolate + phosphate [RHEA:14369]

Pathway: glycolate biosynthesis (organic acid metabolism) in Moraxella caprae.
